Heme A biosynthesis in Macrococcoides goetzii

Class: Porphyrin-containing compound metabolism. Proteins placed by automatic annotation (unreviewed entries).

Sub-pathway: heme A from heme O
Step 1 of 1: heme a synthase (EC 1.17.99.9). Genes: ctaA (BFS35_004770, A0A364JPX9)
  Fe(II)-heme o + 2 A + H2O = Fe(II)-heme a + 2 AH2 [RHEA:63388]
